AMP biosynthesis via salvage pathway in Pigmentiphaga aceris

Class: Purine metabolism. Proteins placed by automatic annotation (unreviewed entries).

Sub-pathway: AMP from ADP
Step 1 of 1: adenylate kinase (EC 2.7.4.3). Genes: adk (FXN63_16760, A0A5C0B3F2)
  AMP + ATP = 2 ADP [RHEA:12973]
